Organism: Arabidopsis lyrata
Source: AlyrataCyc enzyme list, placed on PMN pathways by enzyme name (computationally predicted pathway/genome database)

Reaction steps:
1. (3S)-2,3-epoxy-2,3-dihydrosqualene => baruol (EC 5.4.99.57)
   enzyme: baruol synthase, encoded by AL7G40260

Genes (1): AL7G40260

Pathway name: baruol biosynthesis

Identifier: PWY-6008
Pathway class: Triterpenoid Biosynthesis
Linked pathways: (3S)-2,3-epoxy-2,3-dihydrosqualene -> epoxysqualene biosynthesis
Evidence in the reference record: experimental
References: PMID 17705488

Summary (from the reference record of this pathway):
Triterpene compounds are plant secondary metabolites that are often involved in plant defense and may also have beneficial effects when ingested by humans. They arise from numerous different cyclizations of 2,3-oxidosqualene catalyzed by various oxidosqualene cyclases (OSCs) [PMID 16581287, 17446857, 10536024]. Attempts to determine the functional specificity of members of the OSC family of enzymes in Arabidopsis led to the discovery that BARS1 produces baruol, when expressed in yeast or examined in vitro [PMID 17705488]. This compound has not yet been isolated from Arabidopsis, but it has been found in a specimen of the Maytenus blepharodes Lundell tree, collected in Panama. The identification of baruol in Arabidopsis should help to confirm the presence of this biosynthetic pathway and further characterization of BARS1 should clarify its biological importance. This enzyme also produces 22 minor triterpenes with quite different structures when it is analyzed in a heterologous system [PMID 17705488]. So, further work will also help to elucidate whether these products are generated in Arabidopsis and, if so, what role they play in plant survival.
